# Lipid metabolism > glycerolipid biosynthesis > phosphatidylcholine > acyl-CoA:lysophosphatidylcholine acyltransferase

Organism: Vaccinium macrocarpon
Source: MapMan bin assignment (PLAZA 5.0)

Genes assigned to this bin (1):
- vmacro22743

Identifier: 5.2.5.6
Parent bin: Lipid metabolism > glycerolipid biosynthesis > phosphatidylcholine
